Organism: Tripterygium wilfordii
Source: MapMan bin assignment (PLAZA 5.0)

Genes assigned to this bin (10):
TWI12G1368 TWI14G0653 TWI23G1285 TWI31G0061 TWI34G0619 TWI34G1107 TWI36G0138 TWI59G1059 TWI60G1561 TWI79G1414

MapMan bin: Vesicle trafficking > ER export trafficking > protein cargo receptor activities > P24 GPI-anchor protein cargo receptor complex > component p24-delta
Identifier: 22.1.2.1.2
Parent bin: Vesicle trafficking > ER export trafficking > protein cargo receptor activities > P24 GPI-anchor protein cargo receptor complex
